Valine, leucine and isoleucine biosynthesis - Enterococcus durans
KEGG pathway edu00290
Organism: Enterococcus durans (Prokaryotes > Bacteria > Bacilli > Enterococcus)
Derived from the reference map by orthology, which does not show that the pathway is active here.
Only part of this genome's gene assignments is listed here.
Class: Metabolism > Amino acid metabolism

[Reactions]
Pyruvate => (S)-2-Acetolactate. (S)-2-Acetolactate + CO2 <=> 2 Pyruvate (R00226, EC 2.2.1.6). Catalysed by acetolactate synthase I/II/III large subunit: LIU_10200.
3-Methyl-2-oxobutanoic acid => L-Valine. L-Valine + 2-Oxoglutarate <=> 3-Methyl-2-oxobutanoic acid + L-Glutamate (R01214, EC 2.6.1.42). Catalysed by branched-chain amino acid aminotransferase: LIU_07460.
2-Oxobutanoate => (S)-2-Aceto-2-hydroxybutanoate. Pyruvate + 2-Oxobutanoate <=> (S)-2-Aceto-2-hydroxybutanoate + CO2 (R08648, EC 2.2.1.6). Catalysed by acetolactate synthase I/II/III large subunit: LIU_10200.
(S)-3-Methyl-2-oxopentanoic acid => L-Isoleucine. L-Isoleucine + 2-Oxoglutarate <=> (S)-3-Methyl-2-oxopentanoic acid + L-Glutamate (R02199, EC 2.6.1.42). Catalysed by branched-chain amino acid aminotransferase: LIU_07460.
3-Methyl-2-oxobutanoic acid <=> L-Valine. L-Valine + Pyruvate <=> 3-Methyl-2-oxobutanoic acid + L-Alanine (R01215, EC 2.6.1.66). Catalysed by alanine-synthesizing transaminase: LIU_06830.
L-Leucine <=> 4-Methyl-2-oxopentanoate. L-Leucine + 2-Oxoglutarate <=> 4-Methyl-2-oxopentanoate + L-Glutamate (R01090, EC 2.6.1.42). Catalysed by branched-chain amino acid aminotransferase: LIU_07460.
